Nicotinate and nicotinamide metabolism - Lathyrus oleraceus (garden pea)
KEGG pathway psat00760
Organism: Lathyrus oleraceus (garden pea) (Eukaryotes > Plants > Eudicots > Pea family)
Genes are placed on KEGG's reference pathway by orthology. The organism may not use every step.
Class: Metabolism > Metabolism of cofactors and vitamins

NAD biosynthesis, aspartate => quinolinate => NAD (module M00115, complete in this genome):
1) L-Aspartate => Iminoaspartate. L-Aspartate + Oxygen <=> Iminoaspartate + Hydrogen peroxide (R00481, EC 1.4.3.16). Catalysed by L-aspartate oxidase: 127119666.
2) Iminoaspartate => Quinolinate. Quinolinate + 2 H2O + Orthophosphate <=> Iminoaspartate + Glycerone phosphate (R04292, EC 2.5.1.72). Catalysed by quinolinate synthase: 127073986.
3) Quinolinate => Nicotinate D-ribonucleotide. Nicotinate D-ribonucleotide + Diphosphate + CO2 <=> Quinolinate + 5-Phospho-alpha-D-ribose 1-diphosphate (R03348, EC 2.4.2.19). Catalysed by nicotinate-nucleotide pyrophosphorylase (carboxylating): 127092350.
4) Nicotinate D-ribonucleotide <=> Deamino-NAD+. ATP + Nicotinate D-ribonucleotide <=> Diphosphate + Deamino-NAD+ (R03005, EC 2.7.7.1, 2.7.7.18). Catalysed by nicotinamide mononucleotide adenylyltransferase: 127117580.
5) Deamino-NAD+ => NAD+. ATP + Deamino-NAD+ + L-Glutamine + H2O <=> AMP + Diphosphate + NAD+ + L-Glutamate (R00257, EC 6.3.5.1). Catalysed by NAD+ synthase (glutamine-hydrolysing): 127101225, 127101226.

Further reactions:
Nicotinate D-ribonucleotide <=> Nicotinate. Nicotinate D-ribonucleotide + Diphosphate + ADP + Orthophosphate <=> Nicotinate + 5-Phospho-alpha-D-ribose 1-diphosphate + ATP + H2O + H+ (R01724, EC 6.3.4.21). Catalysed by nicotinate phosphoribosyltransferase: 127074446, 127120403.
Nicotinate D-ribonucleotide => Nicotinate D-ribonucleoside. Nicotinate D-ribonucleotide + H2O <=> Nicotinate D-ribonucleoside + Orthophosphate (R03346, EC 3.1.3.5, 3.1.3.-). Catalysed by 5'/3'-nucleotidase: 127087345, 127094092, 127095291, 127076811, 127131609; pyrimidine and pyridine-specific 5'-nucleotidase: 127096914.
Nicotinate D-ribonucleoside => Nicotinate. Nicotinate D-ribonucleoside + H2O <=> Nicotinate + D-Ribose (R10046, EC 3.2.2.3). Catalysed by uridine nucleosidase: 127091543, 127125667.
Deamino-NAD+ => Nicotinate D-ribonucleotide. Deamino-NAD+ + H2O <=> AMP + Nicotinate D-ribonucleotide (R03004, EC 3.6.1.22, 3.6.1.9). Catalysed by ectonucleotide pyrophosphatase/phosphodiesterase family member 1/3: 127108440, 127118364; NAD+ diphosphatase: 127073577, 127095778; ADP-ribose/NAD+ diphosphatase: 127083283, 127076420, 127138284, 127104868, 127084728.
NAD+ => Nicotinamide D-ribonucleotide. NAD+ + H2O <=> AMP + Nicotinamide D-ribonucleotide (R00103, EC 3.6.1.22, 3.6.1.9). Catalysed by ectonucleotide pyrophosphatase/phosphodiesterase family member 1/3: 127108440, 127118364; NAD+ diphosphatase: 127073577, 127095778; ADP-ribose/NAD+ diphosphatase: 127083283, 127076420, 127138284, 127104868, 127084728.
Nicotinamide D-ribonucleotide <=> NAD+. ATP + Nicotinamide D-ribonucleotide <=> Diphosphate + NAD+ (R00137, EC 2.7.7.1, 2.7.7.18). Catalysed by nicotinamide mononucleotide adenylyltransferase: 127117580.
NAD+ => NADP+. ATP + NAD+ <=> ADP + NADP+ (R00104, EC 2.7.1.23). Catalysed by NAD+ kinase: 127091058, 127101237, 127082761, 127086117.
NAD+ => Nicotinamide. NAD+ + Histone N6-acetyl-L-lysine + H2O <=> Nicotinamide + Histone-L-lysine + O-Acetyl-ADP-ribose + H+ (R10633, EC 2.3.1.286). Catalysed by NAD-dependent protein deacetylase/lipoamidase sirtuin 4: 127079119; NAD-dependent protein deacetylase sirtuin 6: 127084727.
NAD+ => Nicotinamide. NAD+ + Protein N6-acetyl-L-lysine + H2O <=> Nicotinamide + Protein lysine + O-Acetyl-ADP-ribose + H+ (R10634, EC 2.3.1.286). Catalysed by NAD-dependent protein deacetylase/lipoamidase sirtuin 4: 127079119; NAD-dependent protein deacetylase sirtuin 6: 127084727.
Nicotinamide D-ribonucleotide => Nicotinamide-beta-riboside. Nicotinamide D-ribonucleotide + H2O <=> Nicotinamide-beta-riboside + Orthophosphate (R02323, EC 3.1.3.5, 3.1.3.-). Catalysed by 5'/3'-nucleotidase: 127087345, 127094092, 127095291, 127076811, 127131609; pyrimidine and pyridine-specific 5'-nucleotidase: 127096914.
Nicotinamide-beta-riboside => Nicotinamide. Nicotinamide-beta-riboside + H2O <=> Nicotinamide + D-Ribose (R01273, EC 3.2.2.3). Catalysed by uridine nucleosidase: 127091543, 127125667.

Modules complete in this genome:
NAD biosynthesis, aspartate => quinolinate => NAD (M00115)
